5-phospho-alpha-D-ribose 1-diphosphate biosynthesis in Pasteurella felis

Class: Metabolic intermediate biosynthesis. Proteins placed by automatic annotation (unreviewed entries).

Sub-pathway: 5-phospho-alpha-D-ribose 1-diphosphate from D-ribose 5-phosphate (route I)
Step 1 of 1: ribose-phosphate diphosphokinase (EC 2.7.6.1). Genes: prs (B0188_08230, A0A1T0AYS0)
  D-ribose 5-phosphate + ATP = 5-phospho-alpha-D-ribose 1-diphosphate + AMP + H(+) [RHEA:15609]
